Chlorocyclohexane and chlorobenzene degradation in unclassified Prevotella (metagenomic species pangenome msp_1014)
Subsystem of Gut microbiome atlas model msp_1014, a genome-scale metabolic model of unclassified Prevotella (metagenomic species pangenome msp_1014). It holds 6 reactions.
The model file names no subsystems; reactions are grouped by the subsystem or pathway that their identifiers have in BiGG, VMH, KEGG or MetaCyc, so a group may be only a fragment of its pathway.

- NADPH + O2 + H+ + Resorcin => H2O + NADP + Hydroxyquinol in the cytosol. Resorcinol,NADPH:oxogen oxidoreductase (2-hydroxylating) (EC 1.14.13.7), no gene assigned.
- H2O + 1,3,4,6-Tetrachloro-1,4-cyclohexadiene <=> H+ + Cl- + 2,4,5-Trichloro-2,5-cyclohexadiene-1-ol in the cytosol. 1,3,4,6-Tetrachloro-1,4-cyclohexadiene chlorohydrolase (EC 3.8.1.5), no gene assigned.
- H2O + 2,4,5-Trichloro-2,5-cyclohexadiene-1-ol <=> H+ + Cl- + 2,5-Dichloro-2,5-cyclohexadiene-1,4-diol in the cytosol. rxn03671 (EC 3.8.1.5), no gene assigned.
- H+ + 3-Chloro-cis,cis-muconate <=> CO2 + Cl- + Protoanemonin in the cytosol. rxn03691 (EC 5.5.1.1), no gene assigned.
- H2O + beta-BHC <=> H+ + Cl- + beta-2,3,4,5,6-Pentachlorocyclohexanol in the cytosol. beta-hexachlorocyclohexane halidohydrolase (EC 3.8.1.5), no gene assigned.
- H2O + beta-2,3,4,5,6-Pentachlorocyclohexanol <=> H+ + Cl- + beta-2,3,5,6-Tetrachloro-1,4-cyclohexanediol in the cytosol. beta-2,3,4,5,6-Pentachlorocyclohexanol halidohydrolase (EC 3.8.1.5), no gene assigned.